# Sulfur metabolism - Liquorilactobacillus hordei
KEGG pathway lhw00920
Organism: Liquorilactobacillus hordei (Prokaryotes > Bacteria > Bacilli > Liquorilactobacillus)
Projected from a reference pathway through KEGG orthologs, so not all of it need apply to this organism.
Class: Metabolism > Energy metabolism

Sulfur is an essential element for life and the metabolism of organic sulfur compounds plays an important role in the global sulfur cycle. Sulfur occurs in various oxidation states ranging from +6 in sulfate to -2 in sulfide (H2S). Sulfate reduction can occur in both an energy consuming assimilatory pathway and an energy producing dissimilatory pathway. The assimilatory pathway, which is found in a wide range of organisms, produces reduced sulfur compounds for the biosynthesis of S-containing amino acids and does not lead to direct excretion of sulfide. In the dissimilatory pathway, which is restricted to obligatory anaerobic bacterial and archaeal lineages, sulfate (or sulfur) is the terminal electron acceptor of the respiratory chain producing large quantities of inorganic sulfide. Both pathways start from the activation of sulfate by reaction with ATP to form adenylyl sulfate (APS). In the assimilatory pathway APS is converted to 3'-phosphoadenylyl sulfate (PAPS) and then reduced to sulfite, and sulfite is further reduced to sulfide by the assimilatory sulfite reductase. In the dissimilatory pathway APS is directly reduced to sulfite, and sulfite is further reduced to sulfide by the dissimilatory sulfite reductase. The capacity for oxidation of sulfur is quite widespread among bacteria and archaea, comprising phototrophs and chemolithoautotrophs. The SOX (sulfur-oxidation) system is a well-known sulfur oxidation pathway and is found in both photosynthetic and non-photosynthetic sulfur-oxidizing bacteria. Green sulfur bacteria and purple sulfur bacteria carry out anoxygenic photosynthesis with reduced sulfur compounds such as sulfide and elemental sulfur, as well as thiosulfate (in some species with the SOX system), as the electron donor for photoautotrophic growth. In some chemolithoautotrophic sulfur oxidizers (such as Thiobacillus denitrificans), it has been suggested that dissimilatory sulfur reduction enzymes operate in the reverse direction, forming a sulfur oxidation pathway from sulfite to APS and then to sulfate.

## Reactions
  O-Acetyl-L-serine + Hydrogen sulfide => L-Cysteine. O-Acetyl-L-serine + Hydrogen sulfide <=> L-Cysteine + Acetate (R00897, EC 2.5.1.47). Catalysed by cysteine synthase: BSQ49_06495.
  Thiosulfate => Tetrathionate. 2 Thiosulfate + Decylubiquinone <=> Tetrathionate + Decylubiquinol (R07177, EC 1.8.5.2). Catalysed by thiosulfate dehydrogenase (quinone) large subunit: BSQ49_00410.
  3'-Phosphoadenylyl sulfate => Adenylyl sulfate. 3'-Phosphoadenylyl sulfate + H2O <=> Adenylyl sulfate + Orthophosphate (R00508, EC 3.1.3.7). Catalysed by bifunctional oligoribonuclease and PAP phosphatase NrnA: BSQ49_03665.
  O-Succinyl-L-homoserine + Hydrogen sulfide => Succinate + L-Homocysteine. O-Succinyl-L-homoserine + Hydrogen sulfide <=> L-Homocysteine + Succinate (R01288, EC 2.5.1.48). Catalysed by cystathionine gamma-synthase: BSQ49_03920.
  L-Homoserine => O-Succinyl-L-homoserine. Succinyl-CoA + L-Homoserine <=> CoA + O-Succinyl-L-homoserine (R01777, EC 2.3.1.46). Catalysed by homoserine O-succinyltransferase/O-acetyltransferase: BSQ49_03925.

## Other genes on the map
  BSQ49_08220: ABC transporter [K15553]
  BSQ49_06230: ABC transporter permease [K15554]
  BSQ49_08230: ABC transporter permease [K15554]
  BSQ49_06225: sulfonate ABC transporter ATP-binding protein [K15555; EC 7.6.2.14]
  BSQ49_08225: ABC transporter ATP-binding protein [K15555; EC 7.6.2.14]
